DNA damage response > DNA-protein crosslink (DPC) repair
Hordeum vulgare, MapMan bin assignment (PLAZA 5.0)

Identifier: 14.10
Parent bin: DNA damage response
Child terms with annotated genes: DNA damage response > DNA-protein crosslink (DPC) repair > tyrosyl-DNA phosphodiesterase (TDP1) (1); DNA damage response > DNA-protein crosslink (DPC) repair > protein component peptidase (WSS1a) (1)

DNA damage response > DNA-protein crosslink (DPC) repair > tyrosyl-DNA phosphodiesterase (TDP1) (1):
- Horvu_MOREX_2H01G300500

DNA damage response > DNA-protein crosslink (DPC) repair > protein component peptidase (WSS1a) (1):
Horvu_MOREX_7H01G175000
